# Protein homeostasis > ubiquitin-proteasome system > membrane-associated protein degradation > ER-associated protein degradation (ERAD) > HRD1 E3 ubiquitin ligase complex

Organism: Oryza alta
Source: MapMan bin assignment (PLAZA 5.0)

Protein homeostasis > ubiquitin-proteasome system > membrane-associated protein degradation > ER-associated protein degradation (ERAD) > HRD1 E3 ubiquitin ligase complex > E3 ubiquitin ligase component HRD1 (2):
GWHGAZTO038214, GWHGAZTO086970

Protein homeostasis > ubiquitin-proteasome system > membrane-associated protein degradation > ER-associated protein degradation (ERAD) > HRD1 E3 ubiquitin ligase complex > E2 ubiquitin-conjugating component Ubc7/13/14 (4):
GWHGAZTO005881, GWHGAZTO035217, GWHGAZTO084145, GWHGAZTO058195

Protein homeostasis > ubiquitin-proteasome system > membrane-associated protein degradation > ER-associated protein degradation (ERAD) > HRD1 E3 ubiquitin ligase complex > adaptor protein component HRD3 (2):
GWHGAZTO001617 GWHGAZTO023186

Protein homeostasis > ubiquitin-proteasome system > membrane-associated protein degradation > ER-associated protein degradation (ERAD) > HRD1 E3 ubiquitin ligase complex > substrate recruitment component OS9 (2):
- GWHGAZTO088574
- GWHGAZTO039811

Protein homeostasis > ubiquitin-proteasome system > membrane-associated protein degradation > ER-associated protein degradation (ERAD) > HRD1 E3 ubiquitin ligase complex > associated plant-specific component EBS7 (2):
GWHGAZTO031317 GWHGAZTO081007

Protein homeostasis > ubiquitin-proteasome system > membrane-associated protein degradation > ER-associated protein degradation (ERAD) > HRD1 E3 ubiquitin ligase complex > associated plant-specific component PAWH (2):
- GWHGAZTO026661
- GWHGAZTO076558

Identifier: 19.2.4.2.1
Parent bin: Protein homeostasis > ubiquitin-proteasome system > membrane-associated protein degradation > ER-associated protein degradation (ERAD)
Child terms with annotated genes: Protein homeostasis > ubiquitin-proteasome system > membrane-associated protein degradation > ER-associated protein degradation (ERAD) > HRD1 E3 ubiquitin ligase complex > E3 ubiquitin ligase component HRD1 (2); Protein homeostasis > ubiquitin-proteasome system > membrane-associated protein degradation > ER-associated protein degradation (ERAD) > HRD1 E3 ubiquitin ligase complex > E2 ubiquitin-conjugating component Ubc7/13/14 (4); Protein homeostasis > ubiquitin-proteasome system > membrane-associated protein degradation > ER-associated protein degradation (ERAD) > HRD1 E3 ubiquitin ligase complex > adaptor protein component HRD3 (2); Protein homeostasis > ubiquitin-proteasome system > membrane-associated protein degradation > ER-associated protein degradation (ERAD) > HRD1 E3 ubiquitin ligase complex > substrate recruitment component OS9 (2); Protein homeostasis > ubiquitin-proteasome system > membrane-associated protein degradation > ER-associated protein degradation (ERAD) > HRD1 E3 ubiquitin ligase complex > associated plant-specific component EBS7 (2); Protein homeostasis > ubiquitin-proteasome system > membrane-associated protein degradation > ER-associated protein degradation (ERAD) > HRD1 E3 ubiquitin ligase complex > associated plant-specific component PAWH (2)
